EMBL GEMs Desulfonatronum thiosulfatophilum ASO4 2: Nucleotide Metabolism
Organism: Desulfonatronum thiosulfatophilum ASO4 2
6 reactions and 6 genes.
The model file names no subsystems; reactions are grouped by the subsystem or pathway that their identifiers have in BiGG, VMH, KEGG or MetaCyc, so a group may be only a fragment of its pathway.

reaction | equation | compartment | EC | gene rule | PMID
Adenylate kinase (Inorganic triphosphate) | AMP + Inorganic triphosphate <-> ADP + Diphosphate | cytosol | 2.7.4.3 | WP_092117215.1 | -
CMP deaminase | CMP + H+ + H2O -> Ammonium + UMP | cytosol | 3.5.4.12 | WP_092122067.1 | -
CTP synthase  NH3 | ATP + Ammonium + UTP -> ADP + CTP + 2 H+ + Phosphate | cytosol | 6.3.4.2 | WP_092117021.1 | -
5-Methylcytosine aminohydrolase | H+ + H2O + 5-Methylcytosine <-> Ammonium + Thymine | cytosol | 3.5.4.1 | WP_092117017.1 | -
Nicotinamide adenine dinucleotide phosphate cyclase | NADP+ -> NMN + 3',5'-cyclic adenosine monophosphate-2'-phosphate | cytosol | - | WP_092116058.1 or WP_092122105.1 | -
3',5'-cyclic adenylate-2'-phosphate 2'-phosphatase | H2O + 3',5'-cyclic adenosine monophosphate-2'-phosphate -> CAMP + H+ + Phosphate | cytosol | - | - | -

Genes: WP_092117215.1, WP_092122067.1, WP_092117021.1, WP_092117017.1, WP_092116058.1, WP_092122105.1